Pathway: Oxidative phosphorylation - Tannerella serpentiformis
KEGG pathway toh00190
Organism: Tannerella serpentiformis (Prokaryotes > Bacteria > Bacteroidota > Tannerella)
Genes are placed on KEGG's reference pathway by orthology. The organism may not use every step.
Only part of this genome's gene assignments is listed here.
Class: Metabolism > Energy metabolism

Reactions:
- Succinate + Quinone => Fumarate + Hydroquinone. Quinone + Succinate <=> Hydroquinone + Fumarate (R02164, EC 1.3.5.1). Catalysed by succinate dehydrogenase flavoprotein subunit: BCB71_10045; succinate dehydrogenase iron-sulfur subunit: BCB71_10050; succinate dehydrogenase cytochrome b subunit: BCB71_10040.

Other genes on the map:
- ppk1 (BCB71_09200): polyphosphate kinase [K00937; EC 2.7.4.1]
- BCB71_02595: V-type ATP synthase subunit D [K02120]
- BCB71_02615: hypothetical protein [K02121]
